# Ethylene Glycol Degradation (PW354254)

Organism: Alistipes shahii WAL 8301
Category: Metabolic
Propagated by homology from PW002093

## Summary
Ethylene glycol, or 1,2-ethanediol, is used to produce substances such as plastics, solvents, surfactants, explosives and cosmetics. Many of these are discarded into waste treatment and landfills. Both aerobic and anaerobic microorganisms can degrade ethylene glycol. While ethylene glycol cannot be used as a carbon source by wild-type E.coli, it can be utilized by isolated mutant strains. These strains contain two regulatory mutations: a mutation that increases propanediol oxidoreductase levels which functions to metabolize propanediol, and increased activity of Glycolaldehyde dehydrogenase to produce glycolate from glycolaldehyde.

## Compounds and other labels in the diagram
Ethylene glycol; Glycolaldehyde; Glycolic acid; Hydrogen Ion; NAD; NADH; Water